Pathway: Arginine biosynthesis - Cellulomonas xiejunii
KEGG pathway cxie00220
Organism: Cellulomonas xiejunii (Prokaryotes > Bacteria > Actinomycetota > Cellulomonas)
Genes are placed on KEGG's reference pathway by orthology. The organism may not use every step.
Class: Metabolism > Amino acid metabolism

[Ornithine-ammonia cycle (module M00978, complete in this genome)]
(1) Ammonia => L-Glutamine. ATP + L-Glutamate + Ammonia <=> ADP + Orthophosphate + L-Glutamine (R00253, EC 6.3.1.2). Catalysed by glutamine synthetase: glnA (NP048_10720), glnA (NP048_10750).
(2) L-Glutamine => Carbamoyl phosphate. 2 ATP + L-Glutamine + HCO3- + H2O <=> 2 ADP + Orthophosphate + L-Glutamate + Carbamoyl phosphate (R00575, EC 6.3.5.5). Catalysed by carbamoyl-phosphate synthase large subunit: carB (NP048_09350); carbamoyl-phosphate synthase small subunit: carA (NP048_09345).
(3) Carbamoyl phosphate => L-Citrulline. Carbamoyl phosphate + L-Ornithine <=> Orthophosphate + L-Citrulline (R01398, EC 2.1.3.3). Catalysed by ornithine carbamoyltransferase: argF (NP048_08165).
(4) L-Citrulline => N-(L-Arginino)succinate. ATP + L-Citrulline + L-Aspartate <=> AMP + Diphosphate + N-(L-Arginino)succinate (R01954, EC 6.3.4.5). Catalysed by argininosuccinate synthase: NP048_08175.
(5) N-(L-Arginino)succinate => L-Arginine. N-(L-Arginino)succinate <=> Fumarate + L-Arginine (R01086, EC 4.3.2.1). Catalysed by argininosuccinate lyase: argH (NP048_08180).
(6) L-Arginine => CO2 + Ammonia. L-Arginine + 2 H2O <=> L-Ornithine + CO2 + 2 Ammonia (R13308, EC 3.5.3.27). Catalysed by arginine dihydrolase: NP048_04005.

[Ornithine biosynthesis, glutamate => ornithine (module M00028, complete in this genome)]
(1) L-Glutamate => N-Acetyl-L-glutamate. Acetyl-CoA + L-Glutamate <=> CoA + N-Acetyl-L-glutamate (R00259, EC 2.3.1.1). Catalysed by amino-acid N-acetyltransferase: NP048_03165; glutamate N-acetyltransferase / amino-acid N-acetyltransferase: argJ (NP048_08150).
(2) N-Acetyl-L-glutamate => N-Acetyl-L-glutamate 5-phosphate. ATP + N-Acetyl-L-glutamate <=> ADP + N-Acetyl-L-glutamate 5-phosphate (R02649, EC 2.7.2.8). Catalysed by acetylglutamate kinase: argB (NP048_08155).
(3) N-Acetyl-L-glutamate 5-phosphate => N-Acetyl-L-glutamate 5-semialdehyde. N-Acetyl-L-glutamate 5-semialdehyde + Orthophosphate + NADP+ <=> N-Acetyl-L-glutamate 5-phosphate + NADPH + H+ (R03443, EC 1.2.1.38). Catalysed by N-acetyl-gamma-glutamyl-phosphate reductase: argC (NP048_08145).
(4) N-Acetyl-L-glutamate 5-semialdehyde => N-Acetylornithine. N-Acetylornithine + 2-Oxoglutarate <=> N-Acetyl-L-glutamate 5-semialdehyde + L-Glutamate (R02283, EC 2.6.1.11). Catalysed by acetylornithine/N-succinyldiaminopimelate aminotransferase: NP048_08160.
(5) N-Acetylornithine <=> L-Ornithine. N-Acetylornithine + L-Glutamate <=> L-Ornithine + N-Acetyl-L-glutamate (R02282, EC 2.3.1.35). Catalysed by glutamate N-acetyltransferase / amino-acid N-acetyltransferase: argJ.

[Further reactions]
L-Arginine => L-Ornithine + Urea. L-Arginine + H2O <=> L-Ornithine + Urea (R00551, EC 3.5.3.1). Catalysed by arginase: NP048_00250.
L-Glutamate <=> Ammonia. L-Glutamate + NAD+ + H2O <=> 2-Oxoglutarate + Ammonia + NADH + H+ (R00243, EC 1.4.1.3). Catalysed by glutamate dehydrogenase (NAD(P)+): NP048_12155.
L-Glutamate <=> Ammonia. L-Glutamate + NADP+ + H2O <=> 2-Oxoglutarate + Ammonia + NADPH + H+ (R00248, EC 1.4.1.3, 1.4.1.4). Catalysed by glutamate dehydrogenase (NAD(P)+): NP048_12155; glutamate dehydrogenase (NADP+): gdhA (NP048_14835).
L-Arginine <=> L-Citrulline. L-Arginine + H2O <=> L-Citrulline + Ammonia (R00552, EC 3.5.3.6). Catalysed by arginine deiminase: NP048_17420.
L-Glutamine => Ammonia. L-Glutamine + H2O <=> L-Glutamate + Ammonia (R00256, EC 3.5.1.2, 6.3.5.5). Catalysed by glutaminase: glsA (NP048_06335); carbamoyl-phosphate synthase large subunit: carB; carbamoyl-phosphate synthase small subunit: carA; phosphoribosylformylglycinamidine synthase subunit PurQ / glutaminase: purQ (NP048_15135).
Urea <=> Urea-1-carboxylate. ATP + Urea + HCO3- <=> ADP + Orthophosphate + Urea-1-carboxylate (R00774, EC 6.3.4.6). Catalysed by urea/guanidine carboxylase: uca (NP048_03795).
Urea-1-carboxylate => CO2. Urea-1-carboxylate + H2O <=> 2 CO2 + 2 Ammonia (R00005, EC 3.5.1.54). Catalysed by allophanate hydrolase: NP048_03800.
Urea => Ammonia + HCO3-. Urea + 2 H2O <=> HCO3- + 2 Ammonia (R13420, EC 3.5.1.5). Catalysed by urease subunit alpha: NP048_03735, ureC (NP048_08700); urease subunit beta: ureB (NP048_03740), NP048_08695; urease subunit gamma: NP048_03745, NP048_08685.
2-Oxoglutarate => L-Glutamate. L-Alanine + 2-Oxoglutarate <=> Pyruvate + L-Glutamate (R00258, EC 2.6.1.2). Catalysed by alanine-synthesizing transaminase: NP048_03715.
2-Oxoglutarate => L-Glutamate. L-Aspartate + 2-Oxoglutarate <=> Oxaloacetate + L-Glutamate (R00355, EC 2.6.1.1). Catalysed by aspartate aminotransferase: NP048_13550.

[Compounds on the reference map, across all species]
CO2; Ammonia; L-Glutamate; 2-Oxoglutarate; L-Aspartate; L-Arginine; L-Glutamine; L-Ornithine; Urea; Fumarate; Carbamoyl phosphate; L-Citrulline; N-Acetylornithine; N-Acetyl-L-glutamate; Urea-1-carboxylate; N-Acetyl-L-glutamate 5-semialdehyde; N-(L-Arginino)succinate; N-Acetyl-L-glutamate 5-phosphate; N-Acetyl-L-citrulline; LysW-L-glutamate; LysW-L-glutamyl 5-phosphate; LysW-L-glutamate 5-semialdehyde; LysW-L-ornithine

[Modules complete in this genome]
Ornithine biosynthesis, glutamate => ornithine (M00028)
Arginine biosynthesis, ornithine => arginine (M00844)
Ornithine-ammonia cycle (M00978)

[Related pathways]
Citrate cycle (TCA cycle); Pyrimidine metabolism; Alanine, aspartate and glutamate metabolism; Arginine and proline metabolism; D-Amino acid metabolism; Nitrogen metabolism
